# Protein biosynthesis > translation initiation > Pre-Initiation Complex (PIC) module > eIF2 Met-tRNA binding factor activity > eIF2-GDP recycling complex (eIF2B) > component eIF2B-beta

Organism: Zea mays
Source: MapMan bin assignment (PLAZA 5.0)

Genes assigned to this bin (2):
- LOC100191235 (uncharacterized LOC100191235)
- LOC100283019 (translation initiation factor eIF-2B beta subunit)

Identifier: 17.4.1.2.3.2
Parent bin: Protein biosynthesis > translation initiation > Pre-Initiation Complex (PIC) module > eIF2 Met-tRNA binding factor activity > eIF2-GDP recycling complex (eIF2B)
